Organism: Idiomarina seosinensis. Proteins placed by automatic annotation (unreviewed entries).

Sub-pathway: XMP from xanthine
Step 1 of 1: xanthine phosphoribosyltransferase (EC 2.4.2.22); hypoxanthine phosphoribosyltransferase (EC 2.4.2.8). Genes: gpt (CWI81_01985, A0A432ZJH6)
  XMP + diphosphate = xanthine + 5-phospho-alpha-D-ribose 1-diphosphate [RHEA:10800]
  IMP + diphosphate = hypoxanthine + 5-phospho-alpha-D-ribose 1-diphosphate [RHEA:17973]
  GMP + diphosphate = guanine + 5-phospho-alpha-D-ribose 1-diphosphate [RHEA:25424]

Pathway: XMP biosynthesis via salvage pathway (purine metabolism) in Idiomarina seosinensis.
